Sulfur metabolism in Photobacterium phosphoreum
Subsystem of Photobacterium_phosphoreum_MAG_02_testmultiplegenomes (TheMEMOLab/SalmonMicrobialGenomeAtlas_SMGA), a genome-scale metabolic model of Photobacterium phosphoreum. It holds 5 reactions and 9 genes.

1. Sulfate adenyltransferase (SADT2), EC 2.7.7.4
   ATP + GTP + H2O + sulfate -> 5-adenylyl sulfate(2-) + GDP + phosphate + Diphosphate  (cytosol)
   Genes: Photobacterium_phosphoreum_MAG_02__testmultiplegenomes.RAST.CDS.1071 and Photobacterium_phosphoreum_MAG_02__testmultiplegenomes.RAST.CDS.1072

2. sulfite reductase (NADPH2) (SULR), EC 1.8.1.2
   3 H2O + Hydrogen sulfide + 3 NADP+ <-> 5 H+ + 3 NADPH + Sulfite  (cytosol)
   Genes: Photobacterium_phosphoreum_MAG_02__testmultiplegenomes.RAST.CDS.1083 and Photobacterium_phosphoreum_MAG_02__testmultiplegenomes.RAST.CDS.1082

3. Thiosulfate Sulfurtransferase (THSFST)
   hydrogen cyanide + thiosulfate(2-) <-> H+ + Sulfite + thiocyanate  (cytosol)
   Genes: (Photobacterium_phosphoreum_MAG_02__testmultiplegenomes.RAST.CDS.3401 or Photobacterium_phosphoreum_MAG_02__testmultiplegenomes.RAST.CDS.512) or Photobacterium_phosphoreum_MAG_02__testmultiplegenomes.RAST.CDS.696

4. AMP,sulfite:thioredoxin-disulfide oxidoreductase(adenosine-5-phosphosulfate-forming) (PAAMOR)
   H2O + Phosphoadenosine phosphosulfate + Reduced thioredoxin -> AMP + 2 H+ + phosphate + Sulfite + Oxidized thioredoxin  (cytosol)
   Genes: Photobacterium_phosphoreum_MAG_02__testmultiplegenomes.RAST.CDS.1081

5. Thioredoxin reductase (EC 1.8.1.9) (TRDRr)
   H+ + NADPH + Oxidized thioredoxin <-> NADP+ + Reduced thioredoxin  (cytosol)
   Genes: Photobacterium_phosphoreum_MAG_02__testmultiplegenomes.RAST.CDS.2357